Thiamine diphosphate biosynthesis in Amycolatopsis coloradensis

Class: Cofactor biosynthesis. Proteins placed by automatic annotation (unreviewed entries).

Sub-pathway: 4-amino-2-methyl-5-diphosphomethylpyrimidine from 5-amino-1-(5-phospho-D-ribosyl)imidazole
Step 2 of 3: hydroxymethylpyrimidine kinase (EC 2.7.1.49); phosphooxymethylpyrimidine kinase (EC 2.7.4.7). Genes: BS329_10150 (A0A1R0KVW9), BS329_10125 (A0A1R0KW55)
  4-amino-5-hydroxymethyl-2-methylpyrimidine + ATP = 4-amino-2-methyl-5-(phosphooxymethyl)pyrimidine + ADP + H(+) [RHEA:23096]
  4-amino-2-methyl-5-(phosphooxymethyl)pyrimidine + ATP = 4-amino-2-methyl-5-(diphosphooxymethyl)pyrimidine + ADP [RHEA:19893]

Sub-pathway: thiamine phosphate from 4-amino-2-methyl-5-diphosphomethylpyrimidine and 4-methyl-5-(2-phosphoethyl)-thiazole
Step 1 of 1: thiamine phosphate synthase (EC 2.5.1.3). Genes: thiE (BS329_10095, A0A1R0KVW2)
  2-[(2R,5Z)-2-carboxy-4-methylthiazol-5(2H)-ylidene]ethyl phosphate + 4-amino-2-methyl-5-(diphosphooxymethyl)pyrimidine + 2 H(+) = thiamine phosphate + CO2 + diphosphate [RHEA:47844]
  2-(2-carboxy-4-methylthiazol-5-yl)ethyl phosphate + 4-amino-2-methyl-5-(diphosphooxymethyl)pyrimidine + 2 H(+) = thiamine phosphate + CO2 + diphosphate [RHEA:47848]
  4-methyl-5-(2-phosphooxyethyl)-thiazole + 4-amino-2-methyl-5-(diphosphooxymethyl)pyrimidine + H(+) = thiamine phosphate + diphosphate [RHEA:22328]

Sub-pathway: thiamine diphosphate from thiamine phosphate
Step 1 of 1: thiamine-phosphate kinase (EC 2.7.4.16). Genes: thiL (BS329_32270, A0A1R0KIT2), thiL (BS329_20335, A0A1R0KSC8)
  thiamine phosphate + ATP = thiamine diphosphate + ADP [RHEA:15913]

Not placed at a step:
Member: glycine oxidase (EC 1.4.3.19). Genes: BS329_10100 (A0A1R0KVY4)
  glycine + O2 + H2O = glyoxylate + H2O2 + NH4(+) [RHEA:11532]
Member: phosphomethylpyrimidine synthase (EC 4.1.99.17). Genes: thiC (BS329_10155, A0A1R0KVX2)
  5-amino-1-(5-phospho-beta-D-ribosyl)imidazole + S-adenosyl-L-methionine = 4-amino-2-methyl-5-(phosphooxymethyl)pyrimidine + CO + 5'-deoxyadenosine + formate + L-methionine + 3 H(+) [RHEA:24840]
Member: thiazole synthase (EC 2.8.1.10). Genes: thiG (BS329_10110, A0A1R0KW43)
  [ThiS sulfur-carrier protein]-C-terminal-Gly-aminoethanethioate + 2-iminoacetate + 1-deoxy-D-xylulose 5-phosphate = [ThiS sulfur-carrier protein]-C-terminal Gly-Gly + 2-[(2R,5Z)-2-carboxy-4-methylthiazol-5(2H)-ylidene]ethyl phosphate + 2 H2O + H(+) [RHEA:26297]
